A KEGG organism pathway
Organism: Thiothrix unzii (Prokaryotes > Bacteria > other Gammaproteobacteria > Thiothrix)
The steps and any description are KEGG's general ones. This genome's genes are matched to them by orthology.
Only part of this genome's gene assignments is listed here.

[Reactions]
* 1-Hydroxymethylnaphthalene => 1-Naphthaldehyde. 1-Hydroxymethylnaphthalene + NAD+ <=> 1-Naphthaldehyde + NADH + H+ (R06917, EC 1.1.1.1). Catalysed by S-(hydroxymethyl)glutathione dehydrogenase / alcohol dehydrogenase: J9260_16640.
* (2-Naphthyl)methanol => 2-Naphthaldehyde. (2-Naphthyl)methanol + NAD+ <=> 2-Naphthaldehyde + NADH + H+ (R06927, EC 1.1.1.1). Catalysed by S-(hydroxymethyl)glutathione dehydrogenase / alcohol dehydrogenase: J9260_16640.

The pathway described above: Naphthalene degradation - Thiothrix unzii
KEGG pathway tun00626
Class: Metabolism > Xenobiotics biodegradation and metabolism
